A KEGG organism pathway
Organism: Bombyx mori (domestic silkworm) (Eukaryotes > Animals > Insects > Lepidoptera)
The steps and any description are KEGG's general ones. This genome's genes are matched to them by orthology.

## Reactions
* Retinoate => all-trans-Retinoyl-beta-glucuronide. Retinoate + UDP-glucuronate <=> all-trans-Retinoyl-beta-glucuronide + UDP (R02902, EC 2.4.1.17). Catalysed by glucuronosyltransferase: 100862822, 100862812, UGT10288 (100500763), UGT40A1 (692593), Ugt (100216349), UGT33D2 (100862802), UGT33D6 (100862804), UGT33K1 (100862805), UGT33R1 (100862808), UGT340C1 (100862809), UGT39C1 (100862811), UGT40B4 (100862814), UGT41A2 (100862815), UGT41A3 (100862816), UGT42A1 (100862817), UGT42A2 (100862818), UGT43B1 (100862819), UGT44A1 (100862820), UGT46A2 (100862821), UGT47A1 (100862823), UGT013830 (100862828), UGT39B1 (100862830), UGT42B1 (101739741), UGT10100 (100500758), 732962, UGT33D7 (100862841), UGT41A1 (100862843), UGT340C2 (100862810), UGT33D5 (100862845), UGT10287A (100500755), UGT10289B (100500757), Ugt2 (100174975), UGT33D3 (100862803), UGT33N1 (100862806), UGT33Q1 (100862807), UGT33R2 (100862842), 100862813, UGT10287B (100500756).
* 11-cis-Retinol => 11-cis-Retinyl palmitate. Palmitoyl-CoA + 11-cis-Retinol <=> CoA + 11-cis-Retinyl palmitate (R08381, EC 2.3.1.76). Catalysed by diacylglycerol O-acyltransferase 1: mdy (101742497).
* 9-cis-Retinol <=> 9-cis-Retinal. 9-cis-Retinol + NADP+ <=> 9-cis-Retinal + NADPH + H+ (R08383, EC 1.1.1.-). Catalysed by dehydrogenase/reductase SDR family member 4: 101745761, Dhrs4 (101739283); retinol dehydrogenase 12: 105841510, 101735372, 101735502, 101741725, 101747028, 101740262, 101740814.
* Retinol <=> Retinal. Retinol + NAD+ <=> Retinal + NADH + H+ (R02124, EC 1.1.1.1, 1.1.1.105). Catalysed by S-(hydroxymethyl)glutathione dehydrogenase / alcohol dehydrogenase: Fdh (733095); all-trans-retinol dehydrogenase (NAD+): 101745197, 101745050, 101739814, 101739531, 101739674, 733110.
* Retinol => Retinyl ester. Acyl-CoA + Retinol <=> CoA + Retinyl ester (R02366, EC 2.3.1.76). Catalysed by diacylglycerol O-acyltransferase 1: mdy.
* Retinol <=> Retinyl palmitate. Palmitoyl-CoA + Retinol <=> CoA + Retinyl palmitate (R02367, EC 2.3.1.76). Catalysed by diacylglycerol O-acyltransferase 1: mdy.
* Retinol <=> Retinal. Retinol + NADP+ <=> Retinal + NADPH + H+ (R08379, EC 1.1.1.300). Catalysed by dehydrogenase/reductase SDR family member 4: 101745761, Dhrs4; retinol dehydrogenase 12: 105841510, 101735372, 101735502, 101741725, 101747028, 101740262, 101740814; retinol dehydrogenase 13: 101746618.

Name of this pathway: Retinol metabolism - Bombyx mori (domestic silkworm)
KEGG pathway bmor00830
Class: Metabolism > Metabolism of cofactors and vitamins
